Organism: Castanea mollissima
Source: PlantRegMap (part 1 of 2)

Genes with the motif in their promoter (1799):
augustus_masked-scaffold00021-abinit-gene-0.20, augustus_masked-scaffold00024-abinit-gene-1.7, augustus_masked-scaffold00026-abinit-gene-1.2, augustus_masked-scaffold00033-abinit-gene-2.0, augustus_masked-scaffold00100-abinit-gene-1.3, augustus_masked-scaffold00134-abinit-gene-1.2, augustus_masked-scaffold00175-abinit-gene-0.9, augustus_masked-scaffold00220-abinit-gene-1.3, augustus_masked-scaffold00229-abinit-gene-1.3, augustus_masked-scaffold00234-abinit-gene-1.3, augustus_masked-scaffold00319-abinit-gene-0.3, augustus_masked-scaffold00373-abinit-gene-1.0, augustus_masked-scaffold00416-abinit-gene-1.9, augustus_masked-scaffold00419-abinit-gene-1.4, augustus_masked-scaffold00427-abinit-gene-0.0, augustus_masked-scaffold00434-abinit-gene-1.1, augustus_masked-scaffold00496-abinit-gene-0.8, augustus_masked-scaffold00539-abinit-gene-1.5, augustus_masked-scaffold00570-abinit-gene-0.0, augustus_masked-scaffold00604-abinit-gene-0.3, augustus_masked-scaffold00694-abinit-gene-0.9, augustus_masked-scaffold00702-abinit-gene-0.1, augustus_masked-scaffold00703-abinit-gene-0.10, augustus_masked-scaffold00732-abinit-gene-0.7, augustus_masked-scaffold00732-abinit-gene-0.8,
augustus_masked-scaffold00745-abinit-gene-0.11, augustus_masked-scaffold00757-abinit-gene-0.3, augustus_masked-scaffold00766-abinit-gene-0.13, augustus_masked-scaffold00772-abinit-gene-0.5, augustus_masked-scaffold00840-abinit-gene-0.6, augustus_masked-scaffold00855-abinit-gene-0.3, augustus_masked-scaffold00880-abinit-gene-0.0, augustus_masked-scaffold00937-abinit-gene-0.1, augustus_masked-scaffold00978-abinit-gene-0.11, augustus_masked-scaffold01008-abinit-gene-0.0, augustus_masked-scaffold01089-abinit-gene-0.5, augustus_masked-scaffold01097-abinit-gene-0.4, augustus_masked-scaffold01146-abinit-gene-0.16, augustus_masked-scaffold01157-abinit-gene-0.13, augustus_masked-scaffold01173-abinit-gene-0.6, augustus_masked-scaffold01355-abinit-gene-0.8, augustus_masked-scaffold01452-abinit-gene-0.7, augustus_masked-scaffold01501-abinit-gene-0.5, augustus_masked-scaffold01560-abinit-gene-0.2, augustus_masked-scaffold01573-abinit-gene-0.13, augustus_masked-scaffold01654-abinit-gene-0.3, augustus_masked-scaffold01823-abinit-gene-0.0, augustus_masked-scaffold01970-abinit-gene-0.11, augustus_masked-scaffold02037-abinit-gene-0.3, augustus_masked-scaffold02124-abinit-gene-0.2,
augustus_masked-scaffold02143-abinit-gene-0.9, augustus_masked-scaffold02263-abinit-gene-0.8, augustus_masked-scaffold02302-abinit-gene-0.10, augustus_masked-scaffold02329-abinit-gene-0.0, augustus_masked-scaffold02423-abinit-gene-0.8, augustus_masked-scaffold02591-abinit-gene-0.4, augustus_masked-scaffold02663-abinit-gene-0.4, augustus_masked-scaffold02665-abinit-gene-0.2, augustus_masked-scaffold02715-abinit-gene-0.5, augustus_masked-scaffold02790-abinit-gene-0.8, augustus_masked-scaffold02812-abinit-gene-0.1, augustus_masked-scaffold02840-abinit-gene-0.0, augustus_masked-scaffold02847-abinit-gene-0.5, augustus_masked-scaffold02907-abinit-gene-0.9, augustus_masked-scaffold03034-abinit-gene-0.1, augustus_masked-scaffold03087-abinit-gene-0.3, augustus_masked-scaffold03202-abinit-gene-0.1, augustus_masked-scaffold03290-abinit-gene-0.0, augustus_masked-scaffold03372-abinit-gene-0.7, augustus_masked-scaffold03405-abinit-gene-0.3, augustus_masked-scaffold03450-abinit-gene-0.0, augustus_masked-scaffold03703-abinit-gene-0.3, augustus_masked-scaffold03740-abinit-gene-0.1, augustus_masked-scaffold04015-abinit-gene-0.11, augustus_masked-scaffold04142-abinit-gene-0.2,
augustus_masked-scaffold04164-abinit-gene-0.1, augustus_masked-scaffold04242-abinit-gene-0.0, augustus_masked-scaffold04258-abinit-gene-0.6, augustus_masked-scaffold04274-abinit-gene-0.7, augustus_masked-scaffold04289-abinit-gene-0.4, augustus_masked-scaffold04299-abinit-gene-0.3, augustus_masked-scaffold04500-abinit-gene-0.1, augustus_masked-scaffold04636-abinit-gene-0.6, augustus_masked-scaffold04746-abinit-gene-0.4, augustus_masked-scaffold05320-abinit-gene-0.2, augustus_masked-scaffold05422-abinit-gene-0.1, augustus_masked-scaffold05591-abinit-gene-0.5, augustus_masked-scaffold05952-abinit-gene-0.1, augustus_masked-scaffold06371-abinit-gene-0.5, augustus_masked-scaffold06487-abinit-gene-0.1, augustus_masked-scaffold06547-abinit-gene-0.3, augustus_masked-scaffold06754-abinit-gene-0.1, augustus_masked-scaffold06962-abinit-gene-0.0, augustus_masked-scaffold07068-abinit-gene-0.5, augustus_masked-scaffold07328-abinit-gene-0.1, augustus_masked-scaffold07593-abinit-gene-0.2, augustus_masked-scaffold07699-abinit-gene-0.3, augustus_masked-scaffold08026-abinit-gene-0.3, augustus_masked-scaffold08095-abinit-gene-0.0, augustus_masked-scaffold08156-abinit-gene-0.4,
augustus_masked-scaffold08576-abinit-gene-0.2, augustus_masked-scaffold08584-abinit-gene-0.0, augustus_masked-scaffold08651-abinit-gene-0.4, augustus_masked-scaffold08655-abinit-gene-0.1, augustus_masked-scaffold08885-abinit-gene-0.8, augustus_masked-scaffold08938-abinit-gene-0.0, augustus_masked-scaffold09181-abinit-gene-0.1, augustus_masked-scaffold09324-abinit-gene-0.0, augustus_masked-scaffold09625-abinit-gene-0.1, augustus_masked-scaffold09766-abinit-gene-0.1, augustus_masked-scaffold10132-abinit-gene-0.0, augustus_masked-scaffold10319-abinit-gene-0.0, augustus_masked-scaffold10645-abinit-gene-0.0, augustus_masked-scaffold11352-abinit-gene-0.1, augustus_masked-scaffold11509-abinit-gene-0.1, augustus_masked-scaffold11673-abinit-gene-0.0, augustus_masked-scaffold11995-abinit-gene-0.0, augustus_masked-scaffold12501-abinit-gene-0.1, augustus_masked-scaffold12619-abinit-gene-0.0, augustus_masked-scaffold12920-abinit-gene-0.0, augustus_masked-scaffold14151-abinit-gene-0.3, augustus_masked-scaffold15532-abinit-gene-0.1, augustus_masked-scaffold15656-abinit-gene-0.0, augustus_masked-scaffold16289-abinit-gene-0.2, augustus_masked-scaffold16352-abinit-gene-0.0,
augustus_masked-scaffold16667-abinit-gene-0.0, augustus_masked-scaffold16702-abinit-gene-0.1, augustus_masked-scaffold16878-abinit-gene-0.0, augustus_masked-scaffold17301-abinit-gene-0.1, augustus_masked-scaffold17888-abinit-gene-0.0, augustus_masked-scaffold19447-abinit-gene-0.1, augustus_masked-scaffold20967-abinit-gene-0.1, augustus_masked-scaffold22346-abinit-gene-0.1, augustus_masked-scaffold24009-abinit-gene-0.2, augustus_masked-scaffold24683-abinit-gene-0.0, augustus_masked-scaffold26510-abinit-gene-0.1, augustus_masked-scaffold27167-abinit-gene-0.0, augustus_masked-scaffold27281-abinit-gene-0.0, augustus_masked-scaffold29093-abinit-gene-0.0, augustus_masked-scaffold33006-abinit-gene-0.1, augustus_masked-scaffold33176-abinit-gene-0.2, augustus_masked-scaffold34747-abinit-gene-0.1, augustus_masked-scaffold35855-abinit-gene-0.2, augustus_masked-scaffold38449-abinit-gene-0.0, augustus_masked-scaffold40626-abinit-gene-0.0, augustus_masked-scaffold41151-abinit-gene-0.0, g10060, g10110, g10193, g10204,
g10340, g1038, g10417, g10437, g10535, g10859, g10987, g11054, g11057, g11084, g11136, g11195, g11236, g11294, g11404, g11424, g11427, g11524, g11529, g11539, g11586, g11709, g11737, g11743, g11819,
g11828, g11904, g12054, g12132, g12283, g12386, g12461, g12990, g13010, g13019, g13030, g13125, g13171, g13267, g13342, g13440, g13456, g13590, g13594, g13595, g13645, g13649, g13656, g13663, g13748,
g1378, g13936, g13950, g14038, g14120, g14149, g14395, g14426, g14526, g14549, g14629, g14667, g1492, g14937, g14970, g15013, g15065, g15187, g15218, g15309, g15542, g15556, g15581, g15586, g15723,
g15802, g15891, g16052, g16074, g16172, g16203, g16284, g16285, g16341, g16499, g16702, g16850, g16858, g1686, g16874, g16932, g16974, g17003, g17018, g17136, g17137, g17161, g17216, g17275, g17330,
g17383, g17389, g17393, g174, g17504, g17537, g17640, g17668, g17686, g17715, g1796, g18012, g18055, g18084, g18131, g1827, g18323, g18381, g18463, g18465, g18494, g18597, g18598, g18766, g18909,
g18982, g19081, g19145, g19231, g1934, g19384, g19392, g19444, g1947, g19803, g19810, g19833, g19846, g19860, g19897, g19945, g19962, g20007, g20026, g20118, g20213, g20415, g20603, g20653, g2071,
g20726, g20752, g20772, g20811, g20919, g20936, g20940, g20965, g20994, g21033, g21083, g21271, g21341, g21482, g21526, g21588, g21685, g21695, g21729, g21732, g21783, g21834, g21845, g21917, g21939,
g21996, g22006, g22061, g22136, g22192, g22260, g2229, g22430, g22460, g22461, g2250, g22503, g22673, g22674, g22676, g22677, g22712, g22851, g22905, g22960, g22965, g23029, g23050, g23175, g23440,
g23472, g23475, g2351, g23527, g23670, g2377, g23779, g23801, g23880, g23892, g23913, g23930, g23934, g23950, g24053, g24076, g24084, g24085, g24086, g24138, g24172, g24278, g24403, g24531, g2456,
g24589, g24617, g24664, g24688, g24689, g24739, g24781, g2480, g24846, g2488, g24880, g24951, g24982, g25029, g25030, g25221, g25233, g25240, g25285, g25410, g25425, g25585, g25608, g25657, g25705,
g26007, g26361, g26495, g26520, g26545, g26611, g26612, g26615, g26645, g26709, g26716, g26777, g26843, g26861, g27097, g27116, g27163, g27205, g27355, g27421, g27491, g27736, g2791, g27992, g28207,
g28342, g28345, g28369, g284, g28446, g28447, g28520, g28570, g28586, g28587, g28588, g28605, g28724, g28765, g2884, g28878, g28879, g28936, g28983, g29018, g2921, g29288, g29312, g29323, g29353,
g29372, g29487, g29499, g29556, g29673, g2973, g29731, g29732, g29763, g29885, g300, g30072, g30109, g30289, g30348, g30474, g30530, g30587, g30722, g30837, g31007, g31016, g31027, g31055, g31098,
g31210, g31542, g3186, g32032, g32298, g32433, g32574, g32743, g32814, g32817, g32928, g32953, g33121, g33231, g3327, g33307, g33325, g33345, g3352, g33566, g33593, g33720, g33759, g33963, g33972,
g34020, g34081, g3412, g3413, g34151, g34210, g34216, g34314, g3434, g34504, g34583, g3464, g3472, g34785, g34833, g34895, g34940, g34946, g35117, g35287, g35441, g35458, g35510, g35511, g35623,
g35806, g35830, g35912, g35919, g36152, g36181, g36241, g36297, g36363, g36469, g36557, g36677, g36727, g36744, g36760, g36780, g36786, g36831, g36880, g36944, g37144, g3717, g37218, g37241, g37295,
g37451, g37464, g37564, g37747, g37749, g37768, g37920, g38075, g38083, g38090, g38139, g38182, g38198, g38205, g3833, g38348, g38407, g38436, g38475, g38585, g38720, g38757, g3891, g39050, g39219,
g3928, g3932, g39338, g39468, g39546, g39712, g39713, g39838, g39857, g39878, g39897, g39898, g40131, g40217, g40242, g40390, g40406, g40427, g40462, g40481, g40523, g40578, g40762, g40844, g4093,
g40946, g4123, g41245, g4130, g41335, g41373, g41388, g41614, g41617, g41643, g41658, g41676, g4191, g41979, g41989, g42101, g42112, g42322, g42347, g42361, g424, g42426, g42488, g4254, g42611,
g42669, g42710, g42898, g42982, g43029, g4319, g43357, g4338, g43476, g43479, g43724, g43740, g43747, g43748, g43803, g43844, g43889, g43978, g43990, g44008, g44131, g44267, g44274, g44317, g44325,
g4433, g44354, g44412, g44414, g44436, g44571, g44599, g44600, g44713, g44722, g44783, g44854, g4520, g45227, g45252, g45263, g4528, g45323, g4585, g4593, g45942, g45994, g46101, g46184, g46598,
g46631, g46650, g46790, g46823, g46886, g46887, g46918, g46975, g46991, g47060, g47094, g47181, g47397, g47401, g47419, g47493, g47532, g47611, g47629, g47658, g47668, g47715, g47735, g47818, g47856,
g47902, g48158, g48159, g48189, g48236, g48385, g48404, g48583, g48629, g48635, g48648, g48680, g48848, g48954, g49029, g49077, g49111, g49241, g49269, g49435, g49448, g49488, g49510, g49708, g49749,
g49780, g49824, g49832, g49852, g49878, g49927, g49958, g49977, g49992, g50020, g50260, g50295, g50320, g50326, g50374, g50748, g50752, g5084, g5085, g50931, g51002, g51287, g51327, g51344, g51478,
g51492, g51591, g51666, g51760, g51763, g51776, g51859, g51919, g52096, g52173, g52261, g52262, g52263, g52312, g52317, g52366, g52413, g52430, g52438, g52468, g52533, g52567, g52619, g52675, g52773,
g52938, g53, g53074, g53209, g53259, g53260, g53404, g53432, g53638, g5369, g5386, g53975, g54033, g54063, g54089, g54093, g54134, g54191, g54192, g54253, g54315, g5432, g54335, g54364, g54366,
g54415, g54419, g54432, g54437, g54456, g54557, g54595, g54628, g54651, g54698, g54756, g54774, g54899, g54915, g54958, g54970, g54971, g55010, g55070, g55102, g55112, g55270, g55390, g55427, g55643,
g55673, g55682, g55811, g55900, g55999, g56062, g56151, g56166, g56182, g56202, g56221, g56260, g56282, g56305, g56355, g56447, g5653, g56791, g56835, g57306, g57449, g57520, g57544, g57578, g57724,
g57920, g57945, g58111, g58146, g58183, g58248, g58263, g58298, g58329, g58441, g58481, g58522, g58597, g58644, g58650, g58676, g58775, g5879, g58959, g58984, g58989, g59088, g59132, g59160, g59284,
g59547, g59639, g59656, g6010, g60167, g60229, g60354, g60357, g60436, g60559, g60837, g61007, g61033, g61123, g61140, g61175, g61183, g61207, g61244, g61314, g61413, g61478, g61512, g61636, g61637,
g61648, g61887, g62005, g62086, g62177, g62182, g62183, g62207, g6240, g62435, g62452, g62487, g62501, g62599, g62700, g62758, g62780, g62839, g62893, g62955, g62970, g6303, g63141, g63211, g63212,
g63305, g63331, g63402, g63425, g63466, g63496, g63597, g63647, g63716, g63723, g63766, g63777, g63812, g63845, g63910, g63936, g64024, g64037, g64075, g64133, g64171, g64194, g64431, g64468, g64473,
g64493, g64507, g64508, g6458, g64597, g64620, g64740, g64743, g64766, g648, g64950, g64995, g65043, g65092, g65145, g65188, g65213, g65217, g65260, g65266, g65335, g65394, g65490, g6553, g65579,
g65592, g65719, g65746, g65813, g65828, g65847, g65857, g65919, g65934, g65965, g65983, g660, g66002, g66010, g66048, g66094, g66181, g66200, g66210, g66222, g66223, g66226, g66235, g66416, g66560,
g66620, g66721, g66790, g66887, g66927, g67150, g67280, g67502, g67681, g67717, g6775, g67792, g67833, g67881, g67901, g67903, g67987, g6803, g68157, g68249, g68292, g68338, g68384, g68393, g68413,
g68440, g68469, g68541, g68650, g68729, g68743, g68783, g68801, g68855, g68876, g69001, g69040, g69054, g69058, g69062, g69150, g69218, g69256, g69325, g69563, g69772, g69813, g69954, g69966, g69992,
g70054, g70061, g70107, g70176, g70181, g70297, g70343, g70404, g70462, g70530, g70545, g70598, g70638, g70666, g70740, g70904, g70980, g70981, g70996, g70997, g71018, g71019, g71071, g71073, g71090,
g71153, g71175, g7118, g71259, g71278, g71286, g71292, g71340, g71439, g71442, g71443, g71474, g71480, g715, g71516, g71533, g7156, g71576, g71628, g71651, g71736, g71756, g71808, g71827, g71883,
g71959, g71980, g71986, g71995, g72024, g72044, g72141, g72188, g72334, g72353, g72361, g7242, g72469, g72559, g72605, g72686, g72847, g72862, g72884, g72903, g72948, g7299, g73029, g73076, g73124,
g73137, g73257, g73278, g73295, g7330, g73303, g73380, g73464, g73469, g73477, g73488, g73575, g73605, g73727, g73850, g73904, g73914, g73943, g73950, g73978, g74065, g74077, g74078, g74136, g74164,
g74165, g74174, g74179, g74204, g74340, g74369, g74397, g74440, g74459, g74460, g74520, g74544, g74549, g74604, g74668, g74678, g74686, g74687, g74754, g74774, g7479, g74809, g74887, g74902, g74922,
g74980, g74981, g75032, g75033, g7509, g75155, g75235, g75239, g75240, g75253, g75266, g75270, g75389, g75390, g75414, g75415, g75467, g75501, g75509, g75644, g75648, g75652, g75667, g75731, g75738,
g75830, g75853, g75904, g7594, g75967, g75968, g75985, g76009, g76010, g76138, g76139, g76156, g762, g76208, g7627, g76289, g76311, g76329, g76365, g76437, g76511, g76555, g76557, g76569, g76705,
g76885, g76919, g77046, g77068, g77075, g77078, g77099, g77114, g77115, g77139, g77206, g77231, g77240, g77368, g77374, g77396, g77421, g77483, g77507, g77515, g77518, g77522, g77523, g77545, g77558,
g77677, g77683, g77741, g77791, g77829, g7787, g77897, g77962, g77983, g78000, g78054, g78072, g78103, g78111, g78213, g78268, g78296, g7831, g78338, g78413, g78414, g78415, g78416, g7842, g78425,
g78557, g78567, g78571, g78641, g78703, g78771, g78788, g78790, g78896, g78993, g79014, g79078, g79096, g79102, g79120, g7914, g79193, g79225, g79291, g79292, g79374, g7938, g79392, g79411, g79420,
g79430, g79459, g79501, g79522, g79591, g79674, g79675, g79689, g79714, g79730, g79741, g79783, g79800, g79859, g79927, g79937, g79969, g80006, g80061, g80069, g80070, g80085, g801, g80107, g80193,
g80204, g80206, g80225, g80227, g80232, g80250, g80268, g80302, g8075, g815, g8236, g8256, g8263, g8324, g8428, g843, g8555, g8575, g8586, g8606, g8770, g8845, g8850, g9080, g9086,
g9172, g9275, g9312, g9401, g945, g9476, g9508, g9637, g9642, g9802, g9849, g9944, maker-scaffold00005-snap-gene-2.51, maker-scaffold00009-snap-gene-0.38, maker-scaffold00022-augustus-gene-1.36, maker-scaffold00026-snap-gene-0.32, maker-scaffold00049-snap-gene-0.37, maker-scaffold00054-snap-gene-1.48, maker-scaffold00069-augustus-gene-1.60, maker-scaffold00069-snap-gene-0.38, maker-scaffold00086-augustus-gene-0.30, maker-scaffold00110-snap-gene-0.43, maker-scaffold00111-augustus-gene-0.29, maker-scaffold00111-augustus-gene-1.29, maker-scaffold00122-snap-gene-0.45

Regulon: maker-scaffold04662-augustus-gene-0.23 targets
